Organism: Macaca nemestrina. Proteins placed by automatic annotation (unreviewed entries).

Member: deoxyhypusine monooxygenase (EC 1.14.99.29). Genes: DOHH (A0A2K6DFX8)
  [eIF5A protein]-deoxyhypusine + AH2 + O2 = [eIF5A protein]-hypusine + A + H2O [RHEA:14101]

Pathway: eIF5A hypusination (protein modification) in Macaca nemestrina.
